Organism: Zea mays
Source: MapMan bin assignment (MapMan store resource 537)

Genes assigned to this bin (12):
LOC103653804, LOC100384215, LOC103655990, LOC109943525, LOC100381820, LOC100285115, LOC100273579, Zm00001d029015, LOC542258, LOC100281042, LOC103627433, LOC100281532

MapMan bin: Secondary metabolism > phenolics > p-coumaroyl-CoA biosynthesis > phenylalanine ammonia lyase activity > phenylalanine ammonia lyase (PAL)
Identifier: 9.2.1.1.1
Parent bin: Secondary metabolism > phenolics > p-coumaroyl-CoA biosynthesis > phenylalanine ammonia lyase activity
